Polypeptide chain elongation in Capsicum baccatum

Class: Protein biosynthesis. Proteins placed by automatic annotation (unreviewed entries).

Other members. Genes: CQW23_23985 (A0A2G2VTI7), CQW23_00458 (A0A2G2XKT2), CQW23_03090 (A0A2G2XTB2)
